Organism: Brassica oleracea
Source: MapMan bin assignment (PLAZA 5.0)

Ornithine (12):
BolC4t25037H, BolC7t45428H, BolC9t57765H, BolC7t46670H, BolC2t09722H, BolC4t22646H, BolC8t50911H, BolC1t01126H, BolC4t28100H, BolC1t00147H, BolC6t40407H, BolC9t54784H

Arginine (9):
BolC1t01942H, BolC2t06434H, BolC2t08726H, BolC2t09280H, BolC5t31587H, BolC6t38392H, BolC6t39404H, BolC7t45873H, BolC9t59414H

Gamma-aminobutyrate (10):
BolC9t55918H BolC3t19063H BolC2t06807H BolC2t11092H BolC5t33594H BolC1t04603H BolC6t39023H BolC9t58823H BolC3t13453H BolC4t23240H

Proline (17):
BolC3t20511H, BolC9t59073H, BolC4t23262H, BolC4t22387H, BolC3t13281H, BolC4t24169H, BolC7t43479H, BolC6t37672H, BolC8t50718H, BolC4t28260H, BolC4t24812H, BolC3t15024H, BolC9t55707H, BolC3t20513H, BolC8t47752H, BolC4t25122H, BolC4t23181H

MapMan bin: Amino acid metabolism > biosynthesis > glutamate family > glutamate-derived amino acids
Identifier: 4.1.1.1
Parent bin: Amino acid metabolism > biosynthesis > glutamate family
Child terms with annotated genes: Amino acid metabolism > biosynthesis > glutamate family > glutamate-derived amino acids > ornithine (12); Amino acid metabolism > biosynthesis > glutamate family > glutamate-derived amino acids > arginine (9); Amino acid metabolism > biosynthesis > glutamate family > glutamate-derived amino acids > gamma-aminobutyrate (GABA) (10); Amino acid metabolism > biosynthesis > glutamate family > glutamate-derived amino acids > proline (17)
